# Cellular respiration > oxidative phosphorylation > NADH dehydrogenase complex > non-core modules > component *(NDUFC2/B14-5b)

Organism: Solanum tuberosum
Source: MapMan bin assignment (Mercator4 v7, UniTato)

Genes assigned to this bin (1):
- Soltu.DM.10G000220

Identifier: 2.4.1.4.7
Parent bin: Cellular respiration > oxidative phosphorylation > NADH dehydrogenase complex > non-core modules
